Abscisic acid (ABA) mediated signaling

Organism: Lathyrus sativus
Source: Plant Reactome R-LST-3899351; GO: abscisic acid-activated signaling pathway (GO:0009738)

Inferred computationally, by protein orthology, from the curated rice pathway; names of forms and residue numbers follow that pathway's proteins.

Parent pathway: ABA biosynthesis and mediated signaling; Response to Drought; HSFA7/ HSFA6B-regulatory network-induced by drought and ABA.; Response to salinity

Steps (the source gives no order; links and order are inferred where one step's product is used by another):

Step 1. SnRK2 + ATP => phospho-SnRK2 + ADP
Reaction: ATP + Homologues of SnRK2-like -> ADP + Homologues of phospho-SnRK2 like
Location: cytosol
Enzyme or catalyst: Homologues of SnRK2-like, protein kinase activity
Where:
  Homologues of SnRK2-like = any of gene-LATHSAT_LOCUS15871, gene-LATHSAT_LOCUS8841, gene-LATHSAT_LOCUS29648
  Homologues of phospho-SnRK2 like = any of phospho-gene-LATHSAT_LOCUS15871, phospho-gene-LATHSAT_LOCUS8841, phospho-gene-LATHSAT_LOCUS29648
  phospho-gene-LATHSAT_LOCUS15871: with phosphorylated residue
  phospho-gene-LATHSAT_LOCUS8841: with phosphorylated residue
  phospho-gene-LATHSAT_LOCUS29648: with phosphorylated residue
Followed by: step 3

Step 2. CPK6-like + 6 Ca++ -> activated CPK6-like
Reaction: 4 Ca2+ + gene-LATHSAT_LOCUS8200 -> Activated CPK6 like
Location: cytosol
Negative regulators: PP2C
Where:
  Activated CPK6 like = complex of 4 Ca2+, gene-LATHSAT_LOCUS8200
  PP2C = any of Homologues of PP2C-30, Homologues of PP2C-like
  Homologues of PP2C-30 = any of gene-LATHSAT_LOCUS7413, gene-LATHSAT_LOCUS19702
  Homologues of PP2C-like = any of gene-LATHSAT_LOCUS22701, gene-LATHSAT_LOCUS21401, gene-LATHSAT_LOCUS17360, gene-LATHSAT_LOCUS1739
Followed by: step 3

Step 3. SLAC1-like + ATP => phospho-SLAC1-like + ATP
Reaction: ATP [cytosol] + gene-LATHSAT_LOCUS16258 [plasma membrane] -> ADP [cytosol] + phospho-gene-LATHSAT_LOCUS16258 [plasma membrane]
Enzyme or catalyst: Homologues of phospho-SnRK2 like [cytosol], protein kinase activity
Activated by: Activated CPK6 like [cytosol]
Where:
  phospho-gene-LATHSAT_LOCUS16258: with phosphorylated residue

Step 4. PP2C and SAPK8 form an PP2C:SAPK8 complex
Reaction: PP2C + Homologues of SnRK2-like -> PP2C:SnRK2 heterodimer
Location: cytosol
Where:
  PP2C:SnRK2 heterodimer = complex of PP2C, Homologues of SnRK2-like

Step 5. KAT1-like + ATP -> phospho-KAT1-like + ADP
Reaction: Homologues of KAT1 like [plasma membrane] + ATP [cytosol] -> ADP [cytosol] + Homologues of phospho KAT1 like [plasma membrane]
Where:
  Homologues of KAT1 like = any of gene-LATHSAT_LOCUS14803, gene-LATHSAT_LOCUS742
  Homologues of phospho KAT1 like = any of phospho-gene-LATHSAT_LOCUS14803, phospho-gene-LATHSAT_LOCUS742
  phospho-gene-LATHSAT_LOCUS14803: with phosphorylated residue
  phospho-gene-LATHSAT_LOCUS742: with phosphorylated residue

Genes (13): gene-LATHSAT_LOCUS14803, gene-LATHSAT_LOCUS15871, gene-LATHSAT_LOCUS16258, gene-LATHSAT_LOCUS17360, gene-LATHSAT_LOCUS1739, gene-LATHSAT_LOCUS19702, gene-LATHSAT_LOCUS21401, gene-LATHSAT_LOCUS22701, gene-LATHSAT_LOCUS29648, gene-LATHSAT_LOCUS7413, gene-LATHSAT_LOCUS742, gene-LATHSAT_LOCUS8200, gene-LATHSAT_LOCUS8841